Methylamine degradation in Streptomyces alboflavus

Class: One-carbon metabolism. Proteins placed by automatic annotation (unreviewed entries).

Other members. Genes: SMD44_00360 (A0A1Z1W3G6)
